Cell wall organisation > pectin > homogalacturonan > modification and degradation
Fragaria vesca, MapMan bin assignment (PLAZA 5.0)

Identifier: 21.3.1.2
Parent bin: Cell wall organisation > pectin > homogalacturonan
Child terms with annotated genes: Cell wall organisation > pectin > homogalacturonan > modification and degradation > pectin methylesterase (53)

Cell wall organisation > pectin > homogalacturonan > modification and degradation > pectin methylesterase (53):
FvH4_6g17090, FvH4_7g26440, FvH4_2g39830, FvH4_4g33970, FvH4_1g09580, FvH4_5g14710, FvH4_5g19740, FvH4_3g02560, FvH4_7g19540, FvH4_6g17310, FvH4_7g04220, FvH4_6g48010, FvH4_4g12140, FvH4_3g36820, FvH4_1g24090, FvH4_4g18690, FvH4_6g17430, FvH4_1g09610, FvH4_6g39480, FvH4_1g09571, FvH4_7g04230, FvH4_1g06350, FvH4_1g18330, FvH4_1g11590, FvH4_3g29490,
FvH4_7g27760, FvH4_6g35830, FvH4_4g19840, FvH4_1g18321, FvH4_7g19920, FvH4_4g21500, FvH4_5g35570, FvH4_4g15880, FvH4_6g07550, FvH4_5g35580, FvH4_2g25970, FvH4_4g18670, FvH4_5g35590, FvH4_1g26360, FvH4_6g15430, FvH4_6g35820, FvH4_2g25960, FvH4_1g06980, FvH4_7g11320, FvH4_1g09290, FvH4_6g06871, FvH4_2g25980, FvH4_1g09560, FvH4_7g27770, FvH4_7g11340,
FvH4_6g39490, FvH4_7g04920, FvH4_5g18880
